A KEGG organism pathway
Organism: Phaeobacter gallaeciensis DSM 26640 (Prokaryotes > Bacteria > Alphaproteobacteria > Phaeobacter)
Genes are placed on KEGG's reference pathway by orthology. The organism may not use every step.

[Interactions and regulation (reference wiring, genes placed by orthology)]
  Gal_03931 [cheA] activates Gal_03928 [cheY]/Gal_03932 [cheY] and Gal_03935 [cheB]/Gal_01684 [cheBR] by phosphorylation.
  Gal_03935 [cheB]/Gal_01684 [cheBR] activates and inhibits Gal_00849 [mcp] group (Gal_00849 [mcp], Gal_00680 [mcp], Gal_00896 [mcp], Gal_01525 [mcp], Gal_01992 [mcp], Gal_03759 [mcp], Gal_02992 [mcp], Gal_02225 [mcp], Gal_03934 [mcp], Gal_02588 [mcp]) by demethylation.
  Gal_00849 [mcp] group activates the complex of Gal_03930 [cheW] + Gal_03931 [cheA].
  Gal_03928 [cheY]/Gal_03932 [cheY] acts indirectly on the complex of Gal_03630 [fliN] + Gal_02133 [fliM] + Gal_01513 [fliG].
  The complex of Gal_03630 [fliN] + Gal_02133 [fliM] + Gal_01513 [fliG] acts indirectly on the complex of Gal_03636 [motA] + Gal_00874 [motB]/Gal_03624 [motB].
  Gal_03936 [cheD] activates Gal_00849 [mcp] group.
  Gal_03929 [cheR]/Gal_01684 [cheBR] activates and inhibits Gal_00849 [mcp] group by methylation.
  Gal_03630 [fliN] inhibits Gal_03928 [cheY]/Gal_03932 [cheY] by dephosphorylation.
  D-Ribose activates Gal_04312 [rbsB].

[Genes]
  Gal_00849: Methyl-accepting chemotaxis protein [K03406]
  Gal_00680: Methyl-accepting chemotaxis protein [K03406]
  Gal_00896: Methyl-accepting chemotaxis protein [K03406]
  Gal_01525: Methyl-accepting chemotaxis protein [K03406]
  Gal_01992: Methyl-accepting chemotaxis protein [K03406]
  Gal_03759: methyl-accepting chemotaxis sensory transducer with Cache sensor [K03406]
  Gal_02992: Methyl-accepting chemotaxis protein [K03406]
  Gal_02225: methyl-accepting chemotaxis sensory transducer with Pas/Pac sensor [K03406]
  Gal_03934: Methyl-accepting chemotaxis protein [K03406]
  Gal_02588: methyl-accepting chemotaxis sensory transducer with Cache sensor [K03406]
  Gal_04312: monosaccharide ABC transporter substrate-binding protein, CUT2 family [K10439]
  Gal_03931: Chemotaxis protein histidine kinase [K03407; EC 2.7.13.3]
  Gal_03930: Chemotaxis signal transduction protein [K03408]
  Gal_03928: Response regulator [K03413]
  Gal_03932: Response regulator [K03413]
  Gal_03935: Chemotaxis response regulator [K03412; EC 3.1.1.61, 3.5.1.44]
  Gal_01684: PAS domain protein S-box [K13924; EC 2.1.1.80, 3.1.1.61]
  Gal_03936: Chemotaxis protein, stimulates methylation of MCP protein [K03411; EC 3.5.1.44]
  Gal_03929: Methylase of chemotaxis methyl-accepting protein [K00575; EC 2.1.1.80]
  Gal_01513: Flagellar motor switch protein [K02410]
  Gal_02133: Flagellar motor switch protein [K02416]
  Gal_03630: Flagellar motor switch/type III secretory pathway protein [K02417]
  Gal_03636: flagellar motor stator protein MotA [K02556]
  Gal_00874: Flagellar motor protein [K02557]
  Gal_03624: Flagellar motor protein [K02557]

The pathway described above: Bacterial chemotaxis - Phaeobacter gallaeciensis DSM 26640
KEGG pathway pgd02030
Class: Cellular Processes > Cell motility
